L-tyrosine biosynthesis in Agreia pratensis

Class: Amino-acid biosynthesis. Proteins placed by automatic annotation (unreviewed entries).

Sub-pathway: (4-hydroxyphenyl)pyruvate from prephenate (NAD(+) route)
Step 1 of 1: prephenate dehydrogenase (EC 1.3.1.12). Genes: SAMN06296010_3478 (A0A1X7L8H0)
  prephenate + NAD(+) = 3-(4-hydroxyphenyl)pyruvate + CO2 + NADH [RHEA:13869]
